Organism: Ovis aries

Ligands in cell-cell communication lists:
ENSOARG00020029370: listed by ConnectomeDB2025; inferred from the human pair; PMID 29100074
SEMA4A: listed by ConnectomeDB2025; inferred from the human pair; PMID 20043131, 22442441, 29981480
SEMA4B: listed by ConnectomeDB2025; inferred from the human pair; PMID 38781210
SEMA4C: listed by ConnectomeDB2025; inferred from the human pair; PMID 21122816
SEMA4D: listed by ConnectomeDB2025; inferred from the human pair; PMID 15330859
SEMA4G: listed by ConnectomeDB2025; inferred from the human pair; PMID 21122816

Receptor: PLXNB2